MapMan bin: Coenzyme metabolism > chlorophyll metabolism > chlorophyll catabolism > PAO-phyllobilin pathway
Species: Oryza sativa ssp. indica
Database: MapMan bin assignment (PLAZA 5.0)
Identifier: 7.13.2.5
Parent bin: Coenzyme metabolism > chlorophyll metabolism > chlorophyll catabolism
Child terms with annotated genes: Coenzyme metabolism > chlorophyll metabolism > chlorophyll catabolism > PAO-phyllobilin pathway > magnesium dechelatase (SGR) (2); Coenzyme metabolism > chlorophyll metabolism > chlorophyll catabolism > PAO-phyllobilin pathway > pheophytin pheophorbide hydrolase (PPH) (1); Coenzyme metabolism > chlorophyll metabolism > chlorophyll catabolism > PAO-phyllobilin pathway > pheophorbide a oxygenase (PAO) (1); Coenzyme metabolism > chlorophyll metabolism > chlorophyll catabolism > PAO-phyllobilin pathway > red chlorophyll catabolite reductase (RCCR) (3)

Coenzyme metabolism > chlorophyll metabolism > chlorophyll catabolism > PAO-phyllobilin pathway > magnesium dechelatase (SGR) (2):
OsR498G0409543300.01, OsR498G0917849600.01

Coenzyme metabolism > chlorophyll metabolism > chlorophyll catabolism > PAO-phyllobilin pathway > pheophytin pheophorbide hydrolase (PPH) (1):
OsR498G0612488000.01

Coenzyme metabolism > chlorophyll metabolism > chlorophyll catabolism > PAO-phyllobilin pathway > pheophorbide a oxygenase (PAO) (1):
- OsR498G0305226500.01

Coenzyme metabolism > chlorophyll metabolism > chlorophyll catabolism > PAO-phyllobilin pathway > red chlorophyll catabolite reductase (RCCR) (3):
OsR498G1018622000.01, OsR498G1018622600.01, OsR498G1018623600.01
